Organism: Rattus norvegicus (translated from human by orthology)
Evidence: text mining, prediction, high-throughput screens or automatic expansion of pathway diagrams; not curated as such by hand

Text-mined or predicted regulation:
Transcription factors without a cited paper, each regulates transcription of [this gene product]: A0A8I5ZMQ8, E2f4, Ets1, Fos, Foxa1, Gata2, Gata3, Hnf4a, Mitf, Spi1, Tfap2c, Tp53 [PAZAR, DoRothEA confidence D]; A6HJ62, Atf2, Hhex, Pax6, Smad5 [ReMap, DoRothEA confidence D]; Esr1 [JASPAR, PAZAR, DoRothEA confidence C]; Taf1, Tbp [ENCODE-proximal]

Target: A0A8I6ANA8
Identifier: A0A8I6ANA8